Organism: Amborella trichopoda
Source: MapMan bin assignment (PLAZA 5.0)

Genes assigned to this bin (1):
- ATR0693G360

MapMan bin: Protein homeostasis > proteolysis > cysteine-type peptidase activities > C15-class pyrrolidone-carboxylate peptidase
Identifier: 19.4.1.4
Parent bin: Protein homeostasis > proteolysis > cysteine-type peptidase activities
